Organism: Rattus norvegicus (translated from human by orthology)

Regulation collected from pathway and interaction resources:
- Csnk2a1 (Casein kinase II subunit alpha) inhibits [this gene product] [HPRD, PhosphoPoint, PhosphoSite, SIGNOR, iPTMnet, phosphoELM; PMID 11742978]
- Csnk2a2 inhibits [this gene product] [HPRD, PhosphoPoint, PhosphoSite, SIGNOR, iPTMnet, phosphoELM; PMID 11742978]
- Prkaca acts on [this gene product] [PhosphoSite, iPTMnet; PMID 26013827]
- Prkca acts on [this gene product] [PhosphoSite, iPTMnet; PMID 19761816]
- Nfat5 (Nuclear factor of activated T-cells 5) induces transcription of [this gene product] [ExTRI, NTNU.Curated; PMID 23180003]
- Binding partners, no direction known: Ap2m1 [HPRD, Lit-BM-17; PMID 11742978]; [this gene product] [DIP, Lit-BM-17; PMID 19383790]

Target: Aqp4
Identifier: A0A0G2K336